A KEGG organism pathway
Organism: Actinacidiphila glaucinigra (Prokaryotes > Bacteria > Actinomycetota > Actinacidiphila)
The steps and any description are KEGG's general ones. This genome's genes are matched to them by orthology.

Reaction sequence 1:
1. 5-(2-Hydroxyethyl)-4-methylthiazole => 4-Methyl-5-(2-phosphooxyethyl)thiazole. ATP + 5-(2-Hydroxyethyl)-4-methylthiazole <=> ADP + 4-Methyl-5-(2-phosphooxyethyl)thiazole (R04448, EC 2.7.1.50). Catalysed by hydroxyethylthiazole kinase: thiM (OIE69_02955).
2. New starting compound: 4-Amino-5-hydroxymethyl-2-methylpyrimidine => 4-Amino-2-methyl-5-(phosphooxymethyl)pyrimidine. ATP + 4-Amino-5-hydroxymethyl-2-methylpyrimidine <=> ADP + 4-Amino-2-methyl-5-(phosphooxymethyl)pyrimidine (R03471, EC 2.7.1.49). Catalysed by hydroxymethylpyrimidine/phosphomethylpyrimidine kinase: thiD (OIE69_13770).
3. 4-Amino-2-methyl-5-(phosphooxymethyl)pyrimidine => 4-Amino-5-hydroxymethyl-2-methylpyrimidine diphosphate. ATP + 4-Amino-2-methyl-5-(phosphooxymethyl)pyrimidine <=> ADP + 4-Amino-5-hydroxymethyl-2-methylpyrimidine diphosphate (R04509, EC 2.7.4.7). Catalysed by hydroxymethylpyrimidine/phosphomethylpyrimidine kinase: thiD.
4. 4-Amino-5-hydroxymethyl-2-methylpyrimidine diphosphate + 4-Methyl-5-(2-phosphooxyethyl)thiazole => Thiamin monophosphate. 4-Amino-5-hydroxymethyl-2-methylpyrimidine diphosphate + 4-Methyl-5-(2-phosphooxyethyl)thiazole <=> Diphosphate + Thiamin monophosphate (R03223, EC 2.5.1.3). Catalysed by thiamine-phosphate pyrophosphorylase: thiE (OIE69_02950), thiE (OIE69_28795).

Reaction sequence 2 (genes listed for only part of it):
1. Sulfur-carrier protein => Adenylyl-[sulfur-carrier protein]. Reaction R07459. No gene is listed for this step.
2. Adenylyl-[sulfur-carrier protein] => Thiocarboxy-[sulfur-carrier protein]. Reaction R07461. No gene is listed for this step.
3. New starting compound: Glycine => Iminoglycine. Glycine + Oxygen <=> Iminoglycine + Hydrogen peroxide (R07463, EC 1.4.3.19). Catalysed by glycine oxidase: thiO (OIE69_28780).
4. 1-Deoxy-D-xylulose 5-phosphate + Iminoglycine + Thiocarboxy-[sulfur-carrier protein] => 2-[(2R,5Z)-2-Carboxy-4-methylthiazol-5(2H)-ylidene]ethyl phosphate. 1-Deoxy-D-xylulose 5-phosphate + Iminoglycine + Thiocarboxy-[sulfur-carrier protein] <=> 2-[(2R,5Z)-2-Carboxy-4-methylthiazol-5(2H)-ylidene]ethyl phosphate + Sulfur-carrier protein + 2 H2O (R10247, EC 2.8.1.10). Catalysed by thiazole synthase: OIE69_28770.
5. 2-[(2R,5Z)-2-Carboxy-4-methylthiazol-5(2H)-ylidene]ethyl phosphate => 2-(2-Carboxy-4-methylthiazol-5-yl)ethyl phosphate. Reaction R09977. No gene is listed for this step.
6. New starting compound: Aminoimidazole ribotide => 4-Amino-2-methyl-5-(phosphooxymethyl)pyrimidine. Aminoimidazole ribotide + S-Adenosyl-L-methionine <=> 4-Amino-2-methyl-5-(phosphooxymethyl)pyrimidine + 5'-Deoxyadenosine + L-Methionine + Formate + CO (R03472, EC 4.1.99.17). Catalysed by phosphomethylpyrimidine synthase: thiC (OIE69_20375).
7. 4-Amino-2-methyl-5-(phosphooxymethyl)pyrimidine => 4-Amino-5-hydroxymethyl-2-methylpyrimidine diphosphate. Reaction R04509 (thiD), as in step 3 of reaction sequence 1.
8. 4-Amino-5-hydroxymethyl-2-methylpyrimidine diphosphate + 2-(2-Carboxy-4-methylthiazol-5-yl)ethyl phosphate => Thiamin monophosphate. 4-Amino-5-hydroxymethyl-2-methylpyrimidine diphosphate + 2-(2-Carboxy-4-methylthiazol-5-yl)ethyl phosphate <=> Thiamin monophosphate + Diphosphate + CO2 (R10712, EC 2.5.1.3). Catalysed by thiamine-phosphate pyrophosphorylase: thiE.
9. Thiamin monophosphate => Thiamin diphosphate. ATP + Thiamin monophosphate <=> ADP + Thiamin diphosphate (R00617, EC 2.7.4.16). Catalysed by thiamine-monophosphate kinase: OIE69_13775.

Further reactions:
- Thiamin monophosphate => Thiamine. Thiamin monophosphate + H2O <=> Thiamine + Orthophosphate (R02135, EC 3.1.3.1, 3.1.3.100). Catalysed by alkaline phosphatase: OIE69_24090; ribosome biogenesis GTPase / thiamine phosphate phosphatase: rsgA (OIE69_11505), rsgA (OIE69_15515).
- Thiamin diphosphate => Thiamin monophosphate. Thiamin diphosphate + H2O <=> Thiamin monophosphate + Orthophosphate (R00615, EC 3.6.1.-). Catalysed by ribosome biogenesis GTPase / thiamine phosphate phosphatase: rsgA.
- Thiamin diphosphate => Thiamin triphosphate. Thiamin diphosphate + ADP <=> Thiamin triphosphate + AMP (R11319, EC 2.7.4.3). Catalysed by adenylate kinase: OIE69_17615.
- D-Glyceraldehyde 3-phosphate + Pyruvate => 1-Deoxy-D-xylulose 5-phosphate. Pyruvate + D-Glyceraldehyde 3-phosphate <=> 1-Deoxy-D-xylulose 5-phosphate + CO2 (R05636, EC 2.2.1.7). Catalysed by 1-deoxy-D-xylulose-5-phosphate synthase: dxs (OIE69_08855), dxs (OIE69_12010), dxs (OIE69_35520).
- [Enzyme]-cysteine + L-Cysteine => [Enzyme]-S-sulfanylcysteine. [Enzyme]-cysteine + L-Cysteine <=> [Enzyme]-S-sulfanylcysteine + L-Alanine (R07460, EC 2.8.1.7). Catalysed by cysteine desulfurase: OIE69_14155, OIE69_28510, OIE69_38525.

This pathway is Thiamine metabolism - Actinacidiphila glaucinigra.
KEGG pathway agla00730
Class: Metabolism > Metabolism of cofactors and vitamins

Modules complete in this genome:
- Thiamine salvage pathway, HMP/HET => TMP (M00899)
